# Cell wall organisation > cutin and suberin > cuticular lipid formation > alkane-forming pathway > CER1-CER3 alkane-forming complex

Organism: Phyllostachys edulis
Source: MapMan bin assignment (PLAZA 5.0)

Cell wall organisation > cutin and suberin > cuticular lipid formation > alkane-forming pathway > CER1-CER3 alkane-forming complex > aldehyde decarbonylase component CER1 (8):
- PH02Gene42137
- PH02Gene23993
- PH02Gene27008
- PH02Gene39752
- PH02Gene49868
- PH02Gene19195
- PH02Gene38332
- PH02Gene10985

Cell wall organisation > cutin and suberin > cuticular lipid formation > alkane-forming pathway > CER1-CER3 alkane-forming complex > aldehyde-generating component CER3 (8):
PH02Gene19012, PH02Gene22486, PH02Gene34552, PH02Gene35380, PH02Gene35571, PH02Gene39037, PH02Gene39038, PH02Gene42181

Cell wall organisation > cutin and suberin > cuticular lipid formation > alkane-forming pathway > CER1-CER3 alkane-forming complex > electron supply module (13):
PH02Gene02406, PH02Gene03732, PH02Gene04483, PH02Gene07451, PH02Gene10075, PH02Gene10379, PH02Gene20436, PH02Gene29333, PH02Gene30809, PH02Gene30976, PH02Gene42966, PH02Gene44953, PH02Gene47117

Identifier: 21.9.1.7.1
Parent bin: Cell wall organisation > cutin and suberin > cuticular lipid formation > alkane-forming pathway
Child terms with annotated genes: Cell wall organisation > cutin and suberin > cuticular lipid formation > alkane-forming pathway > CER1-CER3 alkane-forming complex > aldehyde decarbonylase component CER1 (8); Cell wall organisation > cutin and suberin > cuticular lipid formation > alkane-forming pathway > CER1-CER3 alkane-forming complex > aldehyde-generating component CER3 (8); Cell wall organisation > cutin and suberin > cuticular lipid formation > alkane-forming pathway > CER1-CER3 alkane-forming complex > electron supply module (13)
